Membrane bioenergetics in Listeria floridensis FSL S10 1187
Subsystem of EMBL GEMs Listeria floridensis FSL S10 1187, a genome-scale metabolic model of Listeria floridensis FSL S10 1187. It holds 3 reactions and 6 genes.
The model file names no subsystems; reactions are grouped by the subsystem or pathway that their identifiers have in BiGG, VMH, KEGG or MetaCyc, so a group may be only a fragment of its pathway.

1. FMN reductase  NADPH dependent
   FMN + H+ + NADPH → NADP+ + Flavin mononucleotide reduced  (cytosol)
   Genes: WP_036098088.1

2. Menauinol oxidase  72 protons
   4 H+ [cytosol] + 0.5 O2 [cytosol] + Menaquinol 7 [cytosol] → H2O [cytosol] + 4 H+ [extracellular space] + Menaquinone 7 [cytosol]
   Genes: WP_036097560.1 and WP_036097561.1 and WP_036097564.1 and WP_036097565.1

3. NADH dehydrogenase  Menaquinone 7  no proton
   H+ + NADH + Menaquinone 7 → NAD+ + Menaquinol 7  (cytosol)
   Genes: WP_036095885.1

Genes: WP_036097560.1, WP_036097561.1, WP_036097564.1, WP_036097565.1, WP_036098088.1, WP_036095885.1